Organism: Brassica rapa
Source: MapMan bin assignment (PLAZA 5.0)

Genes assigned to this bin (1):
- BraA08t33293Z

MapMan bin: Cell cycle organisation > mitosis and meiosis > meiotic recombination > meiotic crossover > class I interference-sensitive crossover pathway > MSH4-MSH5 Holliday junction stabilizing heterodimer > component MSH4
Identifier: 13.3.5.5.1.2.1
Parent bin: Cell cycle organisation > mitosis and meiosis > meiotic recombination > meiotic crossover > class I interference-sensitive crossover pathway > MSH4-MSH5 Holliday junction stabilizing heterodimer
